Peptidoglycan biosynthesis in unclassified Anaerostipes (metagenomic species pangenome msp_1906)
Subsystem of Gut microbiome atlas model msp_1906, a genome-scale metabolic model of unclassified Anaerostipes (metagenomic species pangenome msp_1906). It holds 4 reactions.
The model file names no subsystems; reactions are grouped by the subsystem or pathway that their identifiers have in BiGG, VMH, KEGG or MetaCyc, so a group may be only a fragment of its pathway.

1. Undecaprenyl-diphospho-N-acetylmuramoyl-(N-acetylglucosamine)-, EC 6.3.1.2
   ATP + NH3 + Undecaprenyl-diphospho-N-acetylmuramoyl-(N-acetylglucosamine)-L-alanyl-gamma-D-glutamyl-L-lysyl-D-alanyl-D-alanine → ADP + Phosphate + H+ + Undecaprenyl-diphospho-N-acetylmuramoyl-(N-acetylglucosamine)-L-alanyl-D-isoglutaminyl-L-lysyl-D-alanyl-D-alanine  (cytosol)

2. Undecaprenyl-diphosphate phosphohydrolase, EC 3.6.1.27
   H2O + Bactoprenyl diphosphate → Phosphate + H+ + Undecaprenylphosphate  (cytosol)

3. UDPMurAc(oyl-L-Ala-D-gamma-Glu-L-Lys-D-Ala-D-Ala):undecaprenyl-, EC 2.7.8.13
   Undecaprenylphosphate + UDP-N-acetylmuramoyl-L-alanyl-D-glutamyl-6-carboxy-L-lysyl-D-alanyl- D-alanine ⇌ UMP + Undecaprenyl-diphospho-N-acetylmuramoyl-L-alanyl-D-glutamyl-meso-2-6-diaminopimeloyl-D-alanyl-D-alanine  (cytosol)

4. UDP-N-acetylglucosamine-N-acetylmuramyl-(pentapeptide)pyrophosphoryl-undecaprenol N-acetylglucosamine transferase, EC 2.4.1.227
   UDP-N-acetylglucosamine + Undecaprenyl-diphospho-N-acetylmuramoyl-L-alanyl-D-glutamyl-meso-2-6-diaminopimeloyl-D-alanyl-D-alanine ⇌ UDP + Undecaprenyl-diphospho-N-acetylmuramoyl--N-acetylglucosamine-L-ala-D-glu-meso-2-6-diaminopimeloyl-D-ala-D-ala  (cytosol)